Folate biosynthesis in secondary endosymbiont of Ctenarytaina eucalypti

Genome GCF_000287335.1 (Gammaproteobacteria); 6 of 9 orthologous groups present.

- FolE, GTP cyclohydrolase I (COG0302; EC 3.5.4.16): A359_RS00900 (WP_014887914.1, 221 aa)
- FolB, Dihydroneopterin aldolase (COG1539; EC 4.1.2.25): A359_RS02855 (WP_014888356.1, 118 aa)
- FolK, 7,8-dihydro-6-hydroxymethylpterin-pyrophosphokinase (COG0801; EC 2.7.6.3): A359_RS01185 (WP_044104695.1, 161 aa)
- FolP, Dihydropteroate synthase (COG0294; EC 2.5.1.15): A359_RS02015 (WP_014888182.1, 299 aa)
- FolC, Folylpolyglutamate synthase/Dihydrofolate synthase (COG0285; EC 6.3.2.12;EC 6.3.2.17): A359_RS02560 (WP_044104732.1, 422 aa)
- FolA, Dihydrofolate reductase (COG0262; EC 1.5.1.3): A359_RS02300 (WP_014888244.1, 174 aa)
Not found in this genome: FolE2 (COG1469), NIF3 (COG0327), PhoA (COG1785)
